AGORA2 Turicibacter sanguinis ERR1022463, a genome-scale metabolic model of Turicibacter sanguinis ERR1022463: subsystems with one or two reactions

- 4-nitrophenyl phosphate(2-) + H2O -> H+ + phosphate + 4-Hydroxynitrobenzene, p-Nitrophenol in the cytosol. 4-Nitrophenyl phosphate phosphohydrolase (EC 3.1.3.1, 3.1.3.2, 3.1.3.41), encoded by ERR1022463.contigs.RAST.CDS.2240.
Subsystem: Aminobenzoate degradation

- acyl carrier protein + Acetyl-CoA <-> Acetyl-ACP + CoA in the cytosol. Acetyl Coenzyme A Acp Transacylase (EC 2.3.1.38), encoded by ERR1022463.contigs.RAST.CDS.553 and ERR1022463.contigs.RAST.CDS.549.
- acyl carrier protein + Malonyl-CoA <-> CoA + Malonyl-[acyl-carrier protein] in the cytosol. Malonyl Coenzyme A-Acp Transacylase (EC 2.3.1.85), encoded by ERR1022463.contigs.RAST.CDS.551.
Subsystem: Fatty acid oxidation

- Holocarboxylase (biotin covalent bound to Lys residue of apoC) + ATP + Bicarbonate -> ADP + Carboxybiotin-carboxyl-carrier protein + H+ + phosphate in the cytosol. biotin-carboxyl-carrier-protein:carbon-dioxide ligase (ADP-forming), encoded by ERR1022463.contigs.RAST.CDS.556 and unknown gene and ERR1022463.contigs.RAST.CDS.557 and ERR1022463.contigs.RAST.CDS.893.
Subsystem: Biotin metabolism

- 2-Dehydro-3-deoxy-D-gluconate + ATP -> 2-Dehydro-3-deoxy-D-gluconate 6-phosphate + ADP + H+ in the cytosol. 2-dehydro-3-deoxygluconokinase (EC 2.7.1.178, 2.7.1.45), encoded by ERR1022463.contigs.RAST.CDS.182.
Subsystem: Pentose and glucuronate interconversions

- D-Erythrose 4-phosphate + H2O + NAD+ <-> 4-Phospho-D-erythronate + 2 H+ + NADH in the cytosol. Erythrose 4-phosphate dehydrogenase (EC 1.2.1.72), encoded by ERR1022463.contigs.RAST.CDS.2109.
- Glyceraldehyde 3-phosphate + L-glutamine + D-ribulose 5-phosphate(2-) -> L-glutamate + 3 H2O + H+ + phosphate + Pyridoxal 5-phosphate in the cytosol. Pyridoxine biosynthesis glutamine amidotransferase (EC 2.4.2.-), encoded by ERR1022463.contigs.RAST.CDS.2065 or ERR1022463.contigs.RAST.CDS.2066.
Subsystem: Vitamin B6 metabolism

- 3 Oxidized ferredoxin + 3 H2O + Hydrogen sulfide <-> 3 Reduced ferredoxin + 2 H+ + Sulfite in the cytosol. Sulfite reductase (ferredoxin) (EC 1.8.7.1), encoded by ERR1022463.contigs.RAST.CDS.703.
- H+ + NADPH + Oxidized thioredoxin <-> NADP+ + Reduced thioredoxin in the cytosol. Thioredoxin reductase (EC 1.8.1.9), encoded by ERR1022463.contigs.RAST.CDS.1426 or ERR1022463.contigs.RAST.CDS.2097.
Subsystem: Sulfur metabolism

- dTTP + D-Glucose 1-phosphate + H+ -> dTDP-glucose(2-) + Diphosphate in the cytosol. Glucose-1-Phosphate Thymidylyltransferase (EC 2.7.7.24), encoded by ERR1022463.contigs.RAST.CDS.2210.
- dTDP-glucose(2-) -> dTDP-4-dehydro-6-deoxy-alpha-D-glucose(2-) + H2O in the cytosol. DTDPglucose 4, 6-Dehydratase (EC 4.2.1.46), encoded by ERR1022463.contigs.RAST.CDS.2212 or ERR1022463.contigs.RAST.CDS.1706.
Subsystem: Nucleotide sugar metabolism

- L-Glutamate 5-semialdehyde -> 1-Pyrroline-5-carboxylate + H2O + H+ in the cytosol. L-Glutamate 5-Semialdehyde Dehydratase (Spontaneous), no gene assigned.
Subsystem: Urea cycle

- L-Glutamyl-tRNA(Glu) + H+ + NADPH -> L-Glutamate 1-semialdehyde + NADP+ + tRNA (Glu) in the cytosol. glutamyl-tRNA reductase (EC 1.2.1.70), encoded by ERR1022463.contigs.RAST.CDS.9.
- ATP + L-glutamate + tRNA (Glu) -> AMP + L-Glutamyl-tRNA(Glu) + Diphosphate in the cytosol. Glutamyl-tRNA synthetase (EC 6.1.1.17), encoded by ERR1022463.contigs.RAST.CDS.1066.
Subsystem: tRNA Charging

- glyoxylate + H2O + NAD+ -> 2 H+ + NADH + oxalate(2-) in the cytosol. Glyoxylate Oxidase, encoded by ERR1022463.contigs.RAST.CDS.2230.
- L-tartrate -> H2O + Oxaloacetate in the cytosol. L(+)-tartrate dehydratase (EC 4.2.1.32), encoded by ERR1022463.contigs.RAST.CDS.263 or ERR1022463.contigs.RAST.CDS.262.
Subsystem: Glyoxylate and dicarboxylate metabolism

- CO2 + H2O <-> H+ + Bicarbonate in the cytosol. Carboxylic Acid Dissociation (EC 4.2.1.1), no gene assigned.
Subsystem: Miscellaneous

- H2O + L-Histidinol phosphate -> L-Histidinol + phosphate in the cytosol. histidinol-phosphatase (EC 3.1.3.15), encoded by ERR1022463.contigs.RAST.CDS.546 or ERR1022463.contigs.RAST.CDS.1971.
- H2O + imidazole-4-acetaldehyde + NAD+ -> 2 H+ + imidazol-4-ylacetate + NADH in the cytosol. Imidazole Acetaldeyde Dehydrogenase (EC 1.2.1.3), encoded by ERR1022463.contigs.RAST.CDS.2230.
Subsystem: Histidine metabolism

- NADH + 2 Nitric oxide + 2 O2 -> H+ + NAD+ + 2 Nitrate in the cytosol. nitric oxide dioxygenase (EC 1.14.12.17), encoded by ERR1022463.contigs.RAST.CDS.1781.
- NADPH + 2 Nitric oxide + 2 O2 -> H+ + NADP+ + 2 Nitrate in the cytosol. nitric oxide dioxygenase (EC 1.14.12.17), encoded by ERR1022463.contigs.RAST.CDS.1781.
Subsystem: Nitrogen metabolism

- 2-Methylnaphthalene + Fumarate -> Naphthyl-2-methyl-succinic acid in the cytosol. Spore photoproduct lyase (EC 4.1.99.-), encoded by ERR1022463.contigs.RAST.CDS.37.
Subsystem: Naphthalene degradation

- H2O + Diphosphate -> H+ + 2 phosphate in the cytosol. Inorganic Diphosphatase (EC 3.6.1.1), encoded by ERR1022463.contigs.RAST.CDS.2098 or ERR1022463.contigs.RAST.CDS.2298 or ERR1022463.contigs.RAST.CDS.1825.
Subsystem: Oxidative phosphorylation

- Isochorismate -> Pyruvate + Salicylic acid, o-Hydroxybenzoic acid in the cytosol. Isochorismate pyruvate-lyase (salicylate-forming) (EC 4.1.99.-), encoded by ERR1022463.contigs.RAST.CDS.37.
Subsystem: Biosynthesis of siderophore group nonribosomal peptides

- 2 H+ + 2 superoxide -> Hydrogen peroxide + O2 in the cytosol. Superoxide Dismutase (EC 1.15.1.1), encoded by ERR1022463.contigs.RAST.CDS.1114.
- Hydrogen peroxide + Reduced thioredoxin -> 2 H2O + Oxidized thioredoxin in the cytosol. hydrogen peroxide reductase (thioredoxin) (EC 1.11.1.7), encoded by ERR1022463.contigs.RAST.CDS.590 or ERR1022463.contigs.RAST.CDS.970.
Subsystem: ROS detoxification

- dTDP-4-dehydro-6-deoxy-L-mannose(2-) + H+ + NADPH <-> dTDP-L-rhamnose + NADP+ in the cytosol. dTDP-4-dehydrorhamnose reductase, reversible (EC 1.1.1.133), encoded by ERR1022463.contigs.RAST.CDS.2213 or ERR1022463.contigs.RAST.CDS.478.
Subsystem: Lipopolysaccharide biosynthesis

- H2O + Peptide-L-methionine + Oxidized thioredoxin <-> Peptide-L-methionine (R)-S-oxide + Reduced thioredoxin in the cytosol. Peptide-methionine thioredoxin-disulfide S-oxidoreductase, encoded by ERR1022463.contigs.RAST.CDS.618.
Subsystem: Others

- ATP + D-glycerate -> 3-Phospho-D-glycerate + ADP + H+ in the cytosol. ATP:(R)-Glycerate 3-Phosphotransferase Ec:2.7.1.31, encoded by ERR1022463.contigs.RAST.CDS.2130 or ERR1022463.contigs.RAST.CDS.1108.
Subsystem: Unassigned